Organism: Zostera marina
Source: MapMan bin assignment (PLAZA 5.0)

Genes assigned to this bin (1):
- Zosma04g21990

MapMan bin: Photosynthesis > photophosphorylation > photosystem I > PS-I complex > component PsaK
Identifier: 1.1.4.2.11
Parent bin: Photosynthesis > photophosphorylation > photosystem I > PS-I complex
